Organism: Brevibacterium ravenspurgense. Proteins placed by automatic annotation (unreviewed entries).

Sub-pathway: dUMP from dCTP
Step 1 of 1: dCTP deaminase (dUMP-forming) (EC 3.5.4.30). Genes: dcd (Bravens_00036, A0A150HCM4)
  dCTP + 2 H2O = dUMP + NH4(+) + diphosphate [RHEA:19205]

Sub-pathway: dUMP from dCTP (dUTP route)
Step 2 of 2: dUTP diphosphatase (EC 3.6.1.23). Genes: dut (Bravens_01001, A0A150H793)
  dUTP + H2O = dUMP + diphosphate + H(+) [RHEA:10248]

Pathway: dUMP biosynthesis (pyrimidine metabolism) in Brevibacterium ravenspurgense.
